Organism: Aneurinibacillus migulanus. Proteins placed by automatic annotation (unreviewed entries).

Sub-pathway: S-adenosylmethioninamine from S-adenosyl-L-methionine
Step 1 of 1: adenosylmethionine decarboxylase (EC 4.1.1.50). Genes: speH (AF333_14880, A0A0D1X5R4), speH (AF333_09280, A0A0D1XN07)
  S-adenosyl-L-methionine + H(+) = S-adenosyl 3-(methylsulfanyl)propylamine + CO2 [RHEA:15981]

Pathway: S-adenosylmethioninamine biosynthesis (amine and polyamine biosynthesis) in Aneurinibacillus migulanus.
